Tetrahydrofolate interconversion in Takifugu flavidus

Class: One-carbon metabolism. Proteins placed by automatic annotation (unreviewed entries).

Member: glycine hydroxymethyltransferase (EC 2.1.2.1). Genes: D4764_08G0004360 (A0A5C6MNT5), D4764_04G0005120 (A0A5C6N414), D4764_18G0003360 (A0A5C6NTU3)
  (6R)-5,10-methylene-5,6,7,8-tetrahydrofolate + glycine + H2O = (6S)-5,6,7,8-tetrahydrofolate + L-serine [RHEA:15481]
Member: methenyltetrahydrofolate cyclohydrolase (EC 3.5.4.9); formate--tetrahydrofolate ligase (EC 6.3.4.3). Genes: D4764_16G0007490 (A0A5C6NXP4)
  (6R)-5,10-methenyltetrahydrofolate + H2O = (6R)-10-formyltetrahydrofolate + H(+) [RHEA:23700]
  (6S)-5,6,7,8-tetrahydrofolate + formate + ATP = (6R)-10-formyltetrahydrofolate + ADP + phosphate [RHEA:20221]
Other members. Genes: D4764_19G0006210 (A0A5C6NNP7)
